# Multi-process regulation > calcium-dependent signalling > calcium sensor and kinase (CCaMK)

Organism: Vaccinium macrocarpon
Source: MapMan bin assignment (PLAZA 5.0)

Genes assigned to this bin (1):
- vmacro13792

Identifier: 27.7.5
Parent bin: Multi-process regulation > calcium-dependent signalling
